Propanoate degradation in Sulfurimonas marina

Class: Organic acid metabolism. Proteins placed by automatic annotation (unreviewed entries).

Member: aconitate hydratase (EC 4.2.1.3); 2-methylisocitrate dehydratase (EC 4.2.1.99). Genes: acnB (FJR03_05985, A0A7M1AV56)
  citrate = D-threo-isocitrate [RHEA:10336]
  (2S,3R)-3-hydroxybutane-1,2,3-tricarboxylate = 2-methyl-cis-aconitate + H2O [RHEA:17941]
